Organism: Schrenkiella parvula
Source: MapMan bin assignment (PLAZA 5.0)

Linker histone (3):
Sp4g13160, Sp3g31490, Sp1g05490

MapMan bin: Chromatin organisation > chromatin structure > DNA bridging
Identifier: 12.1.2
Parent bin: Chromatin organisation > chromatin structure
Child terms with annotated genes: Chromatin organisation > chromatin structure > DNA bridging > linker histone (H1) (3)
